Solute transport > carrier-mediated transport > MFS superfamily > OCT family > nicotinate transporter (NiaP)
Coffea canephora, MapMan bin assignment (PLAZA 5.0)

Identifier: 24.2.2.3.1
Parent bin: Solute transport > carrier-mediated transport > MFS superfamily > OCT family

Genes assigned to this bin (4):
Cc06_g23550, Cc06_g23570, Cc06_g23560, Cc06_g23540
